Malonyl-CoA biosynthesis in Amanita thiersii Skay4041

Class: Lipid metabolism. Proteins placed by automatic annotation (unreviewed entries).

Sub-pathway: malonyl-CoA from acetyl-CoA
Step 1 of 1: biotin carboxylase (EC 6.3.4.14); acetyl-CoA carboxylase (EC 6.4.1.2). Genes: AMATHDRAFT_141248 (A0A2A9NUF8)
  N(6)-biotinyl-L-lysyl-[protein] + hydrogencarbonate + ATP = N(6)-carboxybiotinyl-L-lysyl-[protein] + ADP + phosphate + H(+) [RHEA:13501]
  hydrogencarbonate + acetyl-CoA + ATP = malonyl-CoA + ADP + phosphate + H(+) [RHEA:11308]
